Polycomb repressive complex - Pteropus alecto (black flying fox)
KEGG pathway pale03083
Organism: Pteropus alecto (black flying fox) (Eukaryotes > Animals > Mammals > Chiroptera)
Derived from the reference map by orthology, which does not show that the pathway is active here.
Class: Genetic Information Processing > Chromosome

Genes:
* SKP1 (102885538): S-phase kinase-associated protein 1 [K03094]
* CSNK2B (102884366): casein kinase II subunit beta [K03115]
* MAX (102881979): protein max isoform X2 [K04453]
* EP300 (102881042): histone acetyltransferase p300 [K04498; EC 2.3.1.48]
* CREBBP (102886172): LOW QUALITY PROTEIN: CREB-binding protein [K04498; EC 2.3.1.48]
* TFDP1 (102881793): transcription factor Dp-1 isoform X2 [K04683]
* HDAC2 (102878536): histone deacetylase 2 [K06067; EC 3.5.1.98]
* HDAC1 (102890938): histone deacetylase 1 [K06067; EC 3.5.1.98]
* UBE2D3 (102881401): ubiquitin-conjugating enzyme E2 D3 [K06689; EC 2.3.2.23]
* UBE2D1 (102887341): ubiquitin-conjugating enzyme E2 D1 isoform X3 [K06689; EC 2.3.2.23]
* 102887390: ubiquitin-conjugating enzyme E2 D2-like [K06689; EC 2.3.2.23]
* UBE2D2 (102887957): ubiquitin-conjugating enzyme E2 D2 [K06689; EC 2.3.2.23]
* BAP1 (102898027): ubiquitin carboxyl-terminal hydrolase BAP1 isoform X4 [K08588; EC 3.4.19.12]
* YY1 (102877957): transcriptional repressor protein YY1 [K09201]
* YY2 (102879582): transcription factor YY2 [K09201]
* E2F6 (102897668): transcription factor E2F6 isoform X1 [K09390]
* FOXK1 (102879056): forkhead box protein K1 isoform X1 [K09404]
* FOXK2 (102885430): forkhead box protein K2 isoform X2 [K09404]
* OGT (102890872): UDP-N-acetylglucosamine--peptide N-acetylglucosaminyltransferase 110 kDa subunit isoform X1 [K09667; EC 2.4.1.255]
* KDM2B (102883377): lysine-specific demethylase 2B isoform X2 [K10276; EC 1.14.11.27]
* KDM2A (102893981): lysine-specific demethylase 2A isoform X1 [K10276; EC 1.14.11.27]
* RING1 (102888635): E3 ubiquitin-protein ligase RING1 [K10695; EC 2.3.2.27]
* RNF2 (102888807): E3 ubiquitin-protein ligase RING2 [K10695; EC 2.3.2.27]
* RBBP4 (102888702): histone-binding protein RBBP4 isoform X1 [K10752]
* EZH2 (102886689): histone-lysine N-methyltransferase EZH2 isoform X7 [K11430; EC 2.1.1.356]
* CBX2 (102894832): chromobox protein homolog 2 [K11451]
* CBX4 (102894572): E3 SUMO-protein ligase CBX4 [K11452; EC 2.3.2.-]
* CBX6 (102898439): chromobox protein homolog 6 [K11453]
* CBX7 (102898102): chromobox protein homolog 7 isoform X1 [K11454]
* CBX8 (102886076): chromobox protein homolog 8 [K11455]
* PHC1 (102881130): polyhomeotic-like protein 1 isoform X1 [K11456]
* PHC2 (102884964): polyhomeotic-like protein 2 isoform X1 [K11457]
* PHC3 (102880335): polyhomeotic-like protein 3 isoform X2 [K11458]
* BMI1 (102883452): polycomb complex protein BMI-1 [K11459]
* PCGF2 (102891743): polycomb group RING finger protein 2 isoform X1 [K11460]
* SCMH1 (102880892): polycomb protein SCMH1 isoform X3 [K11461]
* EED (102891033): polycomb protein EED isoform X1 [K11462]
* SUZ12 (102898554): polycomb protein SUZ12 isoform X1 [K11463]
* SCML1 (102883980): sex comb on midleg-like protein 1 isoform X1 [K11464]
* SCML2 (102897921): sex comb on midleg-like protein 2 [K11465]
* PHF1 (102884898): PHD finger protein 1 isoform X1 [K11467]
* YAF2 (102883671): YY1-associated factor 2 isoform X3 [K11468]
* RYBP (102882077): LOW QUALITY PROTEIN: RING1 and YY1-binding protein [K11469]
* PCGF6 (102890265): polycomb group RING finger protein 6 [K11470]
* ASXL2 (102888571): putative Polycomb group protein ASXL2 isoform X1 [K11471]
* ASXL3 (102889176): putative Polycomb group protein ASXL3 [K11471]
* ASXL1 (102893038): putative Polycomb group protein ASXL1 [K11471]
* JARID2 (102888970): protein Jumonji [K11478]
* AURKB (102896053): LOW QUALITY PROTEIN: aurora kinase B [K11479; EC 2.7.11.1]
* MTF2 (102892033): metal-response element-binding transcription factor 2 isoform X1 [K11485]
* PHF19 (102894673): PHD finger protein 19 isoform X2 [K11486]
* PCGF1 (102889288): polycomb group RING finger protein 1 isoform X2 [K11487]
* PCGF3 (102878929): polycomb group RING finger protein 3 isoform X2 [K11488]
* PCGF5 (102897578): polycomb group RING finger protein 5 isoform X1 [K11489]
* CBX3 (102881379): chromobox protein homolog 3 isoform X1 [K11586]
* RBBP7 (102885427): histone-binding protein RBBP7 isoform X1 [K11659]
* DCAF7 (102880009): DDB1- and CUL4-associated factor 7 [K11805]
* USP7 (102897683): ubiquitin carboxyl-terminal hydrolase 7 [K11838; EC 3.4.19.12]
* USP16 (102880326): ubiquitin carboxyl-terminal hydrolase 16 isoform X1 [K11844; EC 3.4.19.12]
* USP45 (102898566): ubiquitin carboxyl-terminal hydrolase 45 isoform X1 [K11844; EC 3.4.19.12]
* TEX10 (102878067): testis-expressed protein 10 isoform X1 [K14827]
* WDR5 (102881828): WD repeat-containing protein 5 [K14963]
* WDR5B (102887720): WD repeat-containing protein 5B isoform X1 [K14963]
* HCFC1 (102888833): host cell factor 1 [K14966]
* EZH1 (102879627): histone-lysine N-methyltransferase EZH1 isoform X1 [K17451; EC 2.1.1.356]
* AEBP2 (102888656): zinc finger protein AEBP2 isoform X3 [K17452]
* AUTS2 (102885110): autism susceptibility gene 2 protein [K23214]
* 102889132: BCL-6 corepressor [K23215]
* BCOR (102890432): BCL-6 corepressor isoform X1 [K23215]
* MBD5 (102892382): methyl-CpG-binding domain protein 5 [K23219]
* MGA (102888927): MAX gene-associated protein isoform X1 [K23399]
* BCORL1 (102889147): BCL-6 corepressor-like protein 1 isoform X1 [K26199]
* FBRS (102881127): probable fibrosin-1 [K26253]
* FBRSL1 (102891765): fibrosin-1-like protein [K26254]
* EPOP (102893052): elongin BC and Polycomb repressive complex 2-associated protein [K26259]
* LCOR (102887395): ligand-dependent corepressor isoform X1 [K26260]
* SFMBT2 (102892568): scm-like with four MBT domains protein 2 [K26269]
* SFMBT1 (102893181): LOW QUALITY PROTEIN: scm-like with four MBT domains protein 1 [K26269]
* MBD6 (102890961): methyl-CpG-binding domain protein 6 [K26585]
